FMN biosynthesis in Corynebacterium frankenforstense DSM 45800

Class: Cofactor biosynthesis. Proteins placed by automatic annotation (unreviewed entries).

Sub-pathway: FMN from riboflavin (ATP route)
Step 1 of 1: riboflavin kinase (EC 2.7.1.26); FAD synthase (EC 2.7.7.2). Genes: CFRA_07250 (A0A1L7CTA1)
  riboflavin + ATP = FMN + ADP + H(+) [RHEA:14357]
  FMN + ATP + H(+) = FAD + diphosphate [RHEA:17237]
